7,8-dihydroneopterin triphosphate biosynthesis in Novipirellula artificiosorum

Class: Cofactor biosynthesis. Proteins placed by automatic annotation (unreviewed entries).

Sub-pathway: 7,8-dihydroneopterin triphosphate from GTP
Step 1 of 1: GTP cyclohydrolase I (EC 3.5.4.16). Genes: folE (Poly41_20610, A0A5C6DWQ4)
  GTP + H2O = 7,8-dihydroneopterin 3'-triphosphate + formate + H(+) [RHEA:17473]
